N(7)-methylguanine-tRNA biosynthesis in Chitinivorax tropicus

Class: tRNA modification. Proteins placed by automatic annotation (unreviewed entries).

Member: tRNA (guanine(46)-N(7))-methyltransferase (EC 2.1.1.33). Genes: trmB (HNQ59_000048, A0A840MJP6)
  guanosine(46) in tRNA + S-adenosyl-L-methionine = N(7)-methylguanosine(46) in tRNA + S-adenosyl-L-homocysteine [RHEA:42708]
